Organism: Paracoccus aurantiacus. Proteins placed by automatic annotation (unreviewed entries).

Sub-pathway: D-fructose 6-phosphate from N-acetylneuraminate
Step 5 of 5: glucosamine-6-phosphate deaminase (EC 3.5.99.6). Genes: nagB (FQV27_10050, A0A5C6S3V8)
  alpha-D-glucosamine 6-phosphate + H2O = beta-D-fructose 6-phosphate + NH4(+) [RHEA:12172]

Pathway: N-acetylneuraminate degradation (amino-sugar metabolism) in Paracoccus aurantiacus.
